Acetyl-CoA biosynthesis in Lactiplantibacillus plantarum WCFS1

Class: Metabolic intermediate biosynthesis. Proteins placed by automatic annotation (unreviewed entries).

Sub-pathway: acetyl-CoA from acetate
Step 1 of 2: acetate kinase (EC 2.7.2.1). Genes: ack1 (lp_0210, F9UT17), ack2 (lp_0310, F9UTR4)
  acetate + ATP = acetyl phosphate + ADP [RHEA:11352]
